A KEGG organism pathway
Organism: Bacillus pseudomycoides 219298 (Prokaryotes > Bacteria > Bacilli > Bacillus)
Projected from a reference pathway through KEGG orthologs, so not all of it need apply to this organism.

Reactions
* Chorismate <=> Isochorismate (R01717, EC 5.4.4.2). Catalysed by isochorismate synthase: dhbC (DJ92_4944); menaquinone-specific isochorismate synthase: DJ92_1941.
* Isochorismate => (2S,3S)-2,3-Dihydro-2,3-dihydroxybenzoate. Isochorismate + H2O <=> (2S,3S)-2,3-Dihydro-2,3-dihydroxybenzoate + Pyruvate (R03037, EC 3.3.2.1). Catalysed by bifunctional isochorismate lyase / aryl carrier protein: dhbB (DJ92_4946).
* (2S,3S)-2,3-Dihydro-2,3-dihydroxybenzoate => 2,3-Dihydroxybenzoate. (2S,3S)-2,3-Dihydro-2,3-dihydroxybenzoate + NAD+ <=> 2,3-Dihydroxybenzoate + NADH + H+ (R01505, EC 1.3.1.28). Catalysed by 2,3-dihydro-2,3-dihydroxybenzoate dehydrogenase: DJ92_4943.
* 2,3-Dihydroxybenzoate => Enterochelin. 6 ATP + 3 2,3-Dihydroxybenzoate + 3 L-Serine <=> Enterochelin + 6 AMP + 6 Diphosphate (R07644, EC 6.3.2.14). Catalysed by bifunctional isochorismate lyase / aryl carrier protein: dhbB; 2,3-dihydroxybenzoate---[aryl-carrier protein] ligase: DJ92_4945.

Other genes on the map
* dltA (DJ92_4947): D-alanine--poly(phosphoribitol) ligase, subunit 1 [K04780; EC 6.2.1.66]

This pathway is Biosynthesis of siderophore group nonribosomal peptides - Bacillus pseudomycoides 219298.
KEGG pathway bmyc01053
Class: Metabolism > Metabolism of terpenoids and polyketides
